Organism: Oxalicibacterium flavum. Proteins placed by automatic annotation (unreviewed entries).

Sub-pathway: iminoaspartate from L-aspartate (oxidase route)
Step 1 of 1: L-aspartate oxidase (EC 1.4.3.16). Genes: nadB (GCM10007205_09500, A0A8J2XYV2)
  L-aspartate + O2 = iminosuccinate + H2O2 [RHEA:25876]

Sub-pathway: nicotinate D-ribonucleotide from nicotinate
Step 1 of 1: nicotinate phosphoribosyltransferase (EC 6.3.4.21). Genes: pncB (GCM10007205_22420, A0A8J2UPW4)
  5-phospho-alpha-D-ribose 1-diphosphate + nicotinate + ATP + H2O = nicotinate beta-D-ribonucleotide + ADP + phosphate + diphosphate [RHEA:36163]

Sub-pathway: quinolinate from iminoaspartate
Step 1 of 1: quinolinate synthase (EC 2.5.1.72). Genes: nadA (GCM10007205_09520, A0A8J2UPG6)
  iminosuccinate + dihydroxyacetone phosphate = quinolinate + phosphate + 2 H2O + H(+) [RHEA:25888]

Sub-pathway: nicotinate D-ribonucleotide from quinolinate
Step 1 of 1: nicotinate-nucleotide diphosphorylase (carboxylating) (EC 2.4.2.19). Genes: nadC (GCM10007205_09510, A0A8J2UPQ0)
  nicotinate beta-D-ribonucleotide + CO2 + diphosphate = quinolinate + 5-phospho-alpha-D-ribose 1-diphosphate + 2 H(+) [RHEA:12733]

Sub-pathway: deamido-NAD(+) from nicotinate D-ribonucleotide
Step 1 of 1: nicotinate-nucleotide adenylyltransferase (EC 2.7.7.18). Genes: nadD (GCM10007205_24460, A0A8J2XYK5)
  nicotinate beta-D-ribonucleotide + ATP + H(+) = deamido-NAD(+) + diphosphate [RHEA:22860]

Sub-pathway: NAD(+) from deamido-NAD(+) (L-Gln route)
Step 1 of 1: NAD(+) synthase (glutamine-hydrolyzing) (EC 6.3.5.1). Genes: nadE (GCM10007205_27050, A0A8J2XZX8)
  deamido-NAD(+) + L-glutamine + ATP + H2O = L-glutamate + AMP + diphosphate + NAD(+) + H(+) [RHEA:24384]

Sub-pathway: NAD(+) from deamido-NAD(+) (ammonia route)
Step 1 of 1: NAD(+) synthase (EC 6.3.1.5). Genes: nadE (GCM10007205_01290, A0A8J2XUL8)
  deamido-NAD(+) + NH4(+) + ATP = AMP + diphosphate + NAD(+) + H(+) [RHEA:21188]

Pathway: NAD(+) biosynthesis (cofactor biosynthesis) in Oxalicibacterium flavum.
